A KEGG organism pathway
Organism: Ruegeria pomeroyi (Prokaryotes > Bacteria > Alphaproteobacteria > Ruegeria)
Genes are placed on KEGG's reference pathway by orthology. The organism may not use every step.

Reaction sequence 1 (genes listed for only part of it)
1) L-Glutamate => 4-Aminobutanoate. Reaction R00261. No gene is listed for this step.
2) 4-Aminobutanoate <=> Succinate semialdehyde. 4-Aminobutanoate + 2-Oxoglutarate <=> Succinate semialdehyde + L-Glutamate (R01648, EC 2.6.1.19). Catalysed by 4-aminobutyrate aminotransferase: gabT (SPOA0274). Alternatively: 4-Aminobutanoate + Pyruvate <=> Succinate semialdehyde + L-Alanine (R10178, EC 2.6.1.96). Catalysed by 4-aminobutyrate---pyruvate transaminase: SPO1166.
3) Succinate semialdehyde => Succinate. Succinate semialdehyde + NAD+ + H2O <=> Succinate + NADH + H+ (R00713, EC 1.2.1.16). Catalysed by succinate-semialdehyde dehydrogenase / glutarate-semialdehyde dehydrogenase: gabD-2 (SPO3328), gabD-3 (SPOA0275). Alternatively: Succinate semialdehyde + NADP+ + H2O <=> Succinate + NADPH + H+ (R00714, EC 1.2.1.16, 1.2.1.79). Catalysed by succinate-semialdehyde dehydrogenase / glutarate-semialdehyde dehydrogenase: gabD-2, gabD-3.

Reaction sequence 2 (genes listed for only part of it)
1) Acetyl-CoA <=> Acetoacetyl-CoA. 2 Acetyl-CoA <=> CoA + Acetoacetyl-CoA (R00238, EC 2.3.1.9). Catalysed by acetyl-CoA C-acetyltransferase: bktB (SPO0142), phbA (SPO0326), SPO1013, SPO2918, SPO3408, SPOA0425.
2) Acetoacetyl-CoA + Acetyl-CoA => (S)-3-Hydroxy-3-methylglutaryl-CoA. Reaction R01978. No gene is listed for this step.
3) (S)-3-Hydroxy-3-methylglutaryl-CoA => Acetoacetate + Acetyl-CoA. (S)-3-Hydroxy-3-methylglutaryl-CoA <=> Acetyl-CoA + Acetoacetate (R01360, EC 4.1.3.4). Catalysed by hydroxymethylglutaryl-CoA lyase: mvaB (SPO2788).
4) Acetoacetate <=> (R)-3-Hydroxybutanoate. (R)-3-Hydroxybutanoate + NAD+ <=> Acetoacetate + NADH + H+ (R01361, EC 1.1.1.30). Catalysed by 3-hydroxybutyrate dehydrogenase: SPO1015, bdh-1 (SPO2065).
5) From the product of step 3: Acetoacetate => Acetone. Reaction R01366. No gene is listed for this step.

Further reactions
- Acetoacetate <=> Acetoacetyl-CoA. Succinyl-CoA + Acetoacetate <=> Succinate + Acetoacetyl-CoA (R00410, EC 2.8.3.5). Catalysed by 3-oxoacid CoA-transferase subunit A: dxnG (SPO3082); 3-oxoacid CoA-transferase subunit B: dxnH (SPO3083).
- Acetoacetate => Acetoacetyl-CoA. ATP + Acetoacetate + CoA <=> AMP + Diphosphate + Acetoacetyl-CoA (R01357, EC 6.2.1.16). Catalysed by acetoacetyl-CoA synthetase: SPO1959.
- Succinate <=> Fumarate. Quinone + Succinate <=> Hydroquinone + Fumarate (R02164, EC 1.3.5.1). Catalysed by succinate dehydrogenase flavoprotein subunit: sdhA (SPO0360); succinate dehydrogenase iron-sulfur subunit: sdhB (SPO0361); succinate dehydrogenase cytochrome b subunit: sdhC (SPO0358); succinate dehydrogenase membrane anchor subunit: sdhD (SPO0359).
- Pyruvate => (S)-2-Acetolactate. (S)-2-Acetolactate + CO2 <=> 2 Pyruvate (R00226, EC 2.2.1.6). Catalysed by acetolactate synthase I/II/III large subunit: SPO2385, ilvB (SPO2578), SPO2883, SPO2885, SPOA0065, SPOA0418; acetolactate synthase I/III small subunit: ilvN (SPO2579).
- Crotonoyl-CoA <=> (S)-3-Hydroxybutanoyl-CoA. (S)-3-Hydroxybutanoyl-CoA <=> Crotonoyl-CoA + H2O (R03026, EC 4.2.1.150, 4.2.1.17). Catalysed by short-chain-enoyl-CoA hydratase: SPO0147; 3-hydroxyacyl-CoA dehydrogenase / enoyl-CoA hydratase / 3-hydroxybutyryl-CoA epimerase: fabJ-1 (SPO2920), fabJ-2 (SPOA0424).
- (S)-3-Hydroxybutanoyl-CoA <=> Acetoacetyl-CoA. (S)-3-Hydroxybutanoyl-CoA + NAD+ <=> Acetoacetyl-CoA + NADH + H+ (R01975, EC 1.1.1.35). Catalysed by 3-hydroxyacyl-CoA dehydrogenase / enoyl-CoA hydratase / 3-hydroxybutyryl-CoA epimerase: fabJ-1, fabJ-2; 3-hydroxyacyl-CoA dehydrogenase: SPO0739, SPO0772.
- (S)-3-Hydroxybutanoyl-CoA <=> Acetoacetyl-CoA. (S)-3-Hydroxybutanoyl-CoA + NADP+ <=> Acetoacetyl-CoA + NADPH + H+ (R01976, EC 1.1.1.157). Catalysed by 3-hydroxybutyryl-CoA dehydrogenase: bhbD (SPO0717), SPO1467.
- (S)-3-Hydroxybutanoyl-CoA <=> (R)-3-Hydroxybutanoyl-CoA (R03276, EC 5.1.2.3). Catalysed by 3-hydroxyacyl-CoA dehydrogenase / enoyl-CoA hydratase / 3-hydroxybutyryl-CoA epimerase: fabJ-1, fabJ-2.
- (R)-3-Hydroxybutanoyl-CoA <=> Acetoacetyl-CoA. (R)-3-Hydroxybutanoyl-CoA + NADP+ <=> Acetoacetyl-CoA + NADPH + H+ (R01977, EC 1.1.1.36). Catalysed by acetoacetyl-CoA reductase: phbB (SPO0325).
- (R)-3-Hydroxybutanoyl-CoA <=> Crotonoyl-CoA. (R)-3-Hydroxybutanoyl-CoA <=> Crotonoyl-CoA + H2O (R03027, EC 4.2.1.55). Catalysed by 3-hydroxybutyryl-CoA dehydratase: SPO3152.
- (R)-3-Hydroxybutanoyl-CoA <=> Poly-beta-hydroxybutyrate. n (R)-3-Hydroxybutanoyl-CoA <=> Poly-beta-hydroxybutyrate + n CoA (R04254, EC 2.3.1.304). Catalysed by poly[(R)-3-hydroxyalkanoate] polymerase subunit PhaC: SPO0112, phaC (SPO1292).
- Poly-beta-hydroxybutyrate <=> (R)-3-((R)-3-Hydroxybutanoyloxy)butanoate. Poly-beta-hydroxybutyrate + H2O <=> Poly[(R)-3-hydroxybutanoate]x + (R)-3-((R)-3-Hydroxybutanoyloxy)butanoate (R05118, EC 3.1.1.75). Catalysed by poly(3-hydroxybutyrate) depolymerase: phaZ (SPO1291).
- Maleic acid <=> Fumarate (R01087, EC 5.2.1.1). Catalysed by maleate isomerase: eutA (SPO1143), SPO1698, SPO2437, SPO2450, SPOA0117.

Compounds on the reference map, across all species
Pyruvate; Acetyl-CoA; L-Glutamate; 2-Oxoglutarate; Succinate; Succinyl-CoA; Fumarate; Methanol; Butanoyl-CoA; Acetoacetate; Acetone; Succinate semialdehyde; Butanoic acid; Acetoacetyl-CoA; 4-Aminobutanoate; (S)-3-Hydroxy-3-methylglutaryl-CoA; (R)-Malate; Diacetyl; (R)-Acetoin; Crotonoyl-CoA; 4-Hydroxybutanoic acid; (R)-3-Hydroxybutanoate; (S)-3-Hydroxybutanoyl-CoA; Maleic acid; Butanal; (S)-Acetoin; Propan-2-ol; Vinylacetyl-CoA; Glutaconyl-1-CoA; Butanoylphosphate; 2-Hydroxyglutarate; (R,R)-Butane-2,3-diol; (S,S)-Butane-2,3-diol; 2-Hydroxyglutaryl-CoA; (R)-3-Hydroxybutanoyl-CoA; (R)-3-((R)-3-Hydroxybutanoyloxy)butanoate; (S)-2-Acetolactate; 1-Butanol; Poly-beta-hydroxybutyrate; 3-Butynoate; 3-Butyn-1-al; 3-Butyn-1-ol; 4-Hydroxybutyryl-CoA; Methyl acetate; meso-2,3-Butanediol; Propane; Butane

Name of this pathway: Butanoate metabolism - Ruegeria pomeroyi
KEGG pathway sil00650
Class: Metabolism > Carbohydrate metabolism

Related pathways
- Glycolysis / Gluconeogenesis; Citrate cycle (TCA cycle); Alanine, aspartate and glutamate metabolism; Arginine and proline metabolism; Pyruvate metabolism; Vitamin B6 metabolism
